Secondary metabolism > betaines > glycinebetaine biosynthesis
Allium sativum, MapMan bin assignment (PLAZA 5.0)

Identifier: 9.3.1
Parent bin: Secondary metabolism > betaines
Child terms with annotated genes: Secondary metabolism > betaines > glycinebetaine biosynthesis > choline monooxygenase (5); Secondary metabolism > betaines > glycinebetaine biosynthesis > betaine-aldehyde dehydrogenase (2)

Secondary metabolism > betaines > glycinebetaine biosynthesis > choline monooxygenase (5):
- Asa0G04949
- Asa0G05256
- Asa7G02176
- Asa7G02177
- Asa7G06945

Secondary metabolism > betaines > glycinebetaine biosynthesis > betaine-aldehyde dehydrogenase (2):
- Asa6G05205
- Asa6G05206
